# Brast08G162400 targets

Organism: Brachypodium stacei
Source: PlantRegMap
Method: promoter motif matches that lie in conserved elements or pass the FunTFBS conservation filter

Targets with a functional binding site (FunTFBS) (10):
Brast01G092200, Brast01G330300, Brast02G011600, Brast03G054000, Brast03G142200, Brast03G290700, Brast06G045100, Brast06G094300, Brast10G165700, Brast10G197100

Targets with a motif in a conserved element (26):
Brast01G018900, Brast01G019400, Brast01G119100, Brast01G234900, Brast01G289000, Brast01G319000, Brast02G132000, Brast02G342300, Brast02G361300, Brast02G379600, Brast03G090000, Brast03G132900, Brast04G015000, Brast04G041600, Brast04G274300, Brast05G099200, Brast05G205700, Brast05G271500, Brast06G098000, Brast06G107300, Brast07G209200, Brast08G011700, Brast08G118000, Brast09G036800, Brast09G087300,
Brast10G029900
